NAD Metabolism in Ketogulonicigenium vulgare WSH 001
Subsystem of EMBL GEMs Ketogulonicigenium vulgare WSH 001, a genome-scale metabolic model of Ketogulonicigenium vulgare WSH 001. It holds 5 reactions and 4 genes.
The model file names no subsystems; reactions are grouped by the subsystem or pathway that their identifiers have in BiGG, VMH, KEGG or MetaCyc, so a group may be only a fragment of its pathway.

1. Nicotinate-mononucleotide adenylyltransferase, EC 6.3.5.1
   ATP + Deamino-NAD+ + L-Glutamine + H2O => AMP + L-Glutamate + H+ + NAD+ + Diphosphate  (cytosol)
   Genes: YP_005795607.1

2. Nicotinamide ribonucleotide phosphohydrolase, EC 3.1.3.5
   H2O + NMN => Phosphate + N Ribosylnicotinamide C11H15N2O5  (cytosol)
   Genes: YP_005794526.1 or YP_005796292.1

3. Purine nucleoside phosphorylase, EC 2.4.2.1
   Phosphate + N Ribosylnicotinamide C11H15N2O5 <=> H+ + Nicotinamide + Alpha-D-Ribose 1-phosphate  (cytosol)
   Genes: YP_005794220.1

4. Nicotinate D-ribonucleotide synthase (ATP), EC 2.7.1.173
   ATP + Nicotinate D-ribonucleoside => ADP + H+ + Nicotinate D-ribonucleotide  (cytosol)
   Genes: YP_005796292.1

5. 5'-nucleotidase, EC 3.1.3.5
   H2O + Nicotinate D-ribonucleotide => Phosphate + Nicotinate D-ribonucleoside  (cytosol)
   Genes: YP_005794526.1